Pentose and glucuronate interconversion in Alkalibacter saccharofermentans DSM 14828

Class: Carbohydrate metabolism. Proteins placed by automatic annotation (unreviewed entries).

Member: tagaturonate reductase (EC 1.1.1.58). Genes: uxaB (SAMN02746064_01170, A0A1M4W553)
  D-altronate + NAD(+) = keto-D-tagaturonate + NADH + H(+) [RHEA:17813]
Member: mannonate dehydratase (EC 4.2.1.8). Genes: uxuA (SAMN02746064_01149, A0A1M4W397), SAMN02746064_01176 (A0A1M4W5N5), SAMN02746064_02235 (A0A1M5A6T1)
  D-mannonate = 2-dehydro-3-deoxy-D-gluconate + H2O [RHEA:20097]
Member: glucuronate isomerase (EC 5.3.1.12). Genes: uxaC (SAMN02746064_01148, A0A1M4W3Q3)
  aldehydo-D-galacturonate = keto-D-tagaturonate [RHEA:27702]
  D-glucuronate = D-fructuronate [RHEA:13049]
